Organism: Nitratiruptor SB155-2, genome GCF_000010325.1 (Campylobacterota); 1 of 11 orthologous groups of one pathway present.

- Gld, Glucose 1-dehydrogenase (COG2303; EC 1.1.5.9): NIS_RS00120 (WP_011979566.1, 532 aa)
  a quinone + D-glucose = D-glucono-1,5-lactone + a quinol
Not found in this genome: Gdh (COG1063), Gnl (COG3386), GntK (COG3265), GntF (COG1070), Gad (COG4948), CutA (COG1529), CutB (COG1319), CutC (COG2080), GckA (COG2379), GarK (COG1929)

Pathway or system: Non-phosphorylated Entner-Doudoroff pathway.
